Organism: Musa acuminata
Source: MapMan bin assignment (PLAZA 5.0)

Genes assigned to this bin (1):
- Ma02_g18930

MapMan bin: Protein biosynthesis > organelle machinery > plastidial ribosome > small ribosomal subunit proteome > component psRPS9
Identifier: 17.7.2.2.9
Parent bin: Protein biosynthesis > organelle machinery > plastidial ribosome > small ribosomal subunit proteome
